Pathway: Methane metabolism - Enterococcus avium
KEGG pathway eav00680
Organism: Enterococcus avium (Prokaryotes > Bacteria > Bacilli > Enterococcus)
Derived from the reference map by orthology, which does not show that the pathway is active here.
Class: Metabolism > Energy metabolism

Formaldehyde assimilation, ribulose monophosphate pathway (module M00345, complete in this genome):
1) D-Ribulose 5-phosphate + Formaldehyde <=> D-arabino-Hex-3-ulose 6-phosphate (R05338, EC 4.1.2.43). Catalysed by 3-hexulose-6-phosphate synthase: hxlA (EH197_05785), hxlA (EH197_09440), EH197_17130.
2) D-arabino-Hex-3-ulose 6-phosphate <=> D-Fructose 6-phosphate (R05339, EC 5.3.1.27). Catalysed by 6-phospho-3-hexuloisomerase: EH197_02720, hxlB (EH197_05790), hxlB (EH197_09435), hxlB (EH197_17125).
3) D-Fructose 6-phosphate => D-Fructose 1,6-bisphosphate. ATP + D-Fructose 6-phosphate <=> ADP + D-Fructose 1,6-bisphosphate (R00756, EC 2.7.1.11). Catalysed by 6-phosphofructokinase 1: EH197_08795, pfkA (EH197_16515).
4) D-Fructose 1,6-bisphosphate <=> D-Glyceraldehyde 3-phosphate. D-Fructose 1,6-bisphosphate <=> Glycerone phosphate + D-Glyceraldehyde 3-phosphate (R01068, EC 4.1.2.13). Catalysed by fructose-bisphosphate aldolase, class II: EH197_02665, EH197_05405, EH197_06300, EH197_12635, EH197_12680, EH197_13540, EH197_13730, EH197_19425, EH197_20190, EH197_20880, EH197_22625, EH197_22630; fructose-bisphosphate aldolase, class I: EH197_03450.

Serine biosynthesis, glycerate-3P => serine (module M00020, partly present):
1) 3-Phospho-D-glycerate => 3-Phosphonooxypyruvate. 3-Phospho-D-glycerate + NAD+ <=> 3-Phosphonooxypyruvate + NADH + H+ (R01513, EC 1.1.1.95). Catalysed by D-3-phosphoglycerate dehydrogenase / 2-oxoglutarate reductase: EH197_00775, EH197_06025, EH197_07280, EH197_08235.
2) 3-Phosphonooxypyruvate => O-Phospho-L-serine. O-Phospho-L-serine + 2-Oxoglutarate <=> 3-Phosphonooxypyruvate + L-Glutamate (R04173, EC 2.6.1.52). Catalysed by phosphoserine aminotransferase: serC (EH197_07275).
3) O-Phospho-L-serine => L-Serine. Reaction R00582. No gene is listed for this step.

Further reactions:
* Glycine => L-Serine. 5,10-Methylenetetrahydrofolate + Glycine + H2O <=> Tetrahydrofolate + L-Serine (R00945, EC 2.1.2.1). Catalysed by glycine hydroxymethyltransferase: EH197_19490.
* Hydroxypyruvate => D-Glycerate. D-Glycerate + NAD+ <=> Hydroxypyruvate + NADH + H+ (R01388, EC 1.1.1.29). Catalysed by glycerate dehydrogenase: EH197_11805.
* 2-Phospho-D-glycerate <=> Phosphoenolpyruvate. 2-Phospho-D-glycerate <=> Phosphoenolpyruvate + H2O (R00658, EC 4.2.1.11). Catalysed by enolase 1/2/3: EH197_13705.
* Acetate <=> Acetyl phosphate. ATP + Acetate <=> ADP + Acetyl phosphate (R00315, EC 2.7.2.1). Catalysed by acetate kinase: EH197_11635.
* Acetyl phosphate <=> Acetyl-CoA. Acetyl-CoA + Orthophosphate <=> CoA + Acetyl phosphate (R00230, EC 2.3.1.8). Catalysed by phosphate acetyltransferase: pta (EH197_12250).
* D-Fructose 1,6-bisphosphate => D-Fructose 6-phosphate. D-Fructose 1,6-bisphosphate + H2O <=> D-Fructose 6-phosphate + Orthophosphate (R00762, EC 3.1.3.11). Catalysed by fructose-1,6-bisphosphatase III: EH197_10990.
* L-Serine => 5,10-Methylenetetrahydromethanopterin. L-Serine + 5,6,7,8-Tetrahydromethanopterin <=> 5,10-Methylenetetrahydromethanopterin + Glycine + H2O (R09099, EC 2.1.2.1). Catalysed by glycine hydroxymethyltransferase: EH197_19490.
* 2-Phospho-D-glycerate <=> 3-Phospho-D-glycerate (R01518, EC 5.4.2.11). Catalysed by 2,3-bisphosphoglycerate-dependent phosphoglycerate mutase: EH197_07780, EH197_16110.

Modules complete in this genome:
* Formaldehyde assimilation, ribulose monophosphate pathway (M00345)
